Taurine biosynthesis in Dromaius novaehollandiae

Class: Organosulfur biosynthesis. Proteins placed by automatic annotation (unreviewed entries).

Sub-pathway: hypotaurine from L-cysteine
Step 1 of 2: cysteine dioxygenase (EC 1.13.11.20). Genes: ENSDNVG00000014135.1 (A0A8C4K7V5)
  L-cysteine + O2 = 3-sulfino-L-alanine + H(+) [RHEA:20441]
